# Taurine and hypotaurine metabolism - Liquorilactobacillus hordei
KEGG pathway lhw00430
Organism: Liquorilactobacillus hordei (Prokaryotes > Bacteria > Bacilli > Liquorilactobacillus)
Derived from the reference map by orthology, which does not show that the pathway is active here.
Class: Metabolism > Metabolism of other amino acids

Phosphate acetyltransferase-acetate kinase pathway, acetyl-CoA => acetate (module M00579, complete in this genome)
Step 1: Acetyl-CoA <=> Acetyl phosphate. Acetyl-CoA + Orthophosphate <=> CoA + Acetyl phosphate (R00230, EC 2.3.1.8). Catalysed by phosphate acetyltransferase: BSQ49_03225.
Step 2: Acetyl phosphate <=> Acetate. ATP + Acetate <=> ADP + Acetyl phosphate (R00315, EC 2.7.2.1). Catalysed by acetate kinase: BSQ49_02260, BSQ49_03440, BSQ49_08260, BSQ49_09540.

Modules complete in this genome
  Phosphate acetyltransferase-acetate kinase pathway, acetyl-CoA => acetate (M00579)
